Organism: Lotus japonicus
Source: MapMan bin assignment (MapMan store resource 543)

Subgroup 1 (5):
lotjagi1g1v0614400, lotjagi2g1v0077000, lotjagi2g1v0101200, lotjagi5g1v0263900, lotjagi5g1v0277100

EEF1B eEF1A-GDP-recycling complex (4):
lotjagi4g1v0458900, lotjagi5g1v0177900, lotjagi3g1v0222400, lotjagi6g1v0187900

MapMan bin: Protein biosynthesis > translation elongation > eEF1 aminoacyl-tRNA binding factor activity
Identifier: 17.4.1
Parent bin: Protein biosynthesis > translation elongation
Child terms with annotated genes: Protein biosynthesis > translation elongation > eEF1 aminoacyl-tRNA binding factor activity > aminoacyl-tRNA binding factor (eEF1A) (5); Protein biosynthesis > translation elongation > eEF1 aminoacyl-tRNA binding factor activity > eEF1B eEF1A-GDP-recycling complex (4)
